A KEGG organism pathway
Organism: Ochotona princeps (American pika) (Eukaryotes > Animals > Mammals > Lagomorpha)
Projected from a reference pathway through KEGG orthologs, so not all of it need apply to this organism.

Reaction sequence 1:
1) GTP => Formamidopyrimidine nucleoside triphosphate. GTP + H2O <=> Formamidopyrimidine nucleoside triphosphate (R00428, EC 3.5.4.16). Catalysed by GTP cyclohydrolase IA: GCH1 (101533886).
2) Formamidopyrimidine nucleoside triphosphate => 2,5-Diaminopyrimidine nucleoside triphosphate. Formamidopyrimidine nucleoside triphosphate + H2O <=> 2,5-Diaminopyrimidine nucleoside triphosphate + Formate (R05046, EC 3.5.4.16). Catalysed by GTP cyclohydrolase IA: GCH1.
3) 2,5-Diaminopyrimidine nucleoside triphosphate <=> 2,5-Diamino-6-(5'-triphosphoryl-3',4'-trihydroxy-2'-oxopentyl)-amino-4-oxopyrimidine (R05048, EC 3.5.4.16). Catalysed by GTP cyclohydrolase IA: GCH1.
4) 2,5-Diamino-6-(5'-triphosphoryl-3',4'-trihydroxy-2'-oxopentyl)-amino-4-oxopyrimidine => 7,8-Dihydroneopterin 3'-triphosphate. 7,8-Dihydroneopterin 3'-triphosphate + H2O <=> 2,5-Diamino-6-(5'-triphosphoryl-3',4'-trihydroxy-2'-oxopentyl)-amino-4-oxopyrimidine (R04639, EC 3.5.4.16). Catalysed by GTP cyclohydrolase IA: GCH1.
5) 7,8-Dihydroneopterin 3'-triphosphate => 6-Pyruvoyltetrahydropterin. 7,8-Dihydroneopterin 3'-triphosphate <=> 6-Pyruvoyltetrahydropterin + Triphosphate (R04286, EC 4.2.3.12). Catalysed by 6-pyruvoyltetrahydropterin/6-carboxytetrahydropterin synthase: PTS (101519681).
6) 6-Pyruvoyltetrahydropterin => Tetrahydrobiopterin. Tetrahydrobiopterin + 2 NADP+ <=> 6-Pyruvoyltetrahydropterin + 2 NADPH + 2 H+ (R08208, EC 1.1.1.153). Catalysed by sepiapterin reductase: SPR (101516736).

Reaction sequence 2:
1) GTP => (8S)-3',8-Cyclo-7,8-dihydroguanosine 5'-triphosphate. GTP + S-Adenosyl-L-methionine + Reduced acceptor <=> (8S)-3',8-Cyclo-7,8-dihydroguanosine 5'-triphosphate + 5'-Deoxyadenosine + L-Methionine + Acceptor (R09394, EC 4.1.99.22). Catalysed by GTP 3',8-cyclase / cyclic pyranopterin monophosphate synthase: MOCS1 (101530631).
2) (8S)-3',8-Cyclo-7,8-dihydroguanosine 5'-triphosphate => Precursor Z. (8S)-3',8-Cyclo-7,8-dihydroguanosine 5'-triphosphate + H2O <=> Precursor Z + Diphosphate (R11372, EC 4.6.1.17). Catalysed by GTP 3',8-cyclase / cyclic pyranopterin monophosphate synthase: MOCS1.
3) Precursor Z => Molybdopterin. Precursor Z + 2 Thiocarboxy-[sulfur-carrier protein] <=> Molybdopterin + 2 Sulfur-carrier protein (R09395, EC 2.8.1.12). Catalysed by molybdopterin synthase catalytic subunit: MOCS2 (101520501).
4) Molybdopterin => Adenylated molybdopterin. ATP + Molybdopterin <=> Diphosphate + Adenylated molybdopterin (R09726, EC 2.7.7.75). Catalysed by gephyrin: GPHN (101523430).
5) Adenylated molybdopterin => Molybdoenzyme molybdenum cofactor. Adenylated molybdopterin + Molybdate <=> Molybdoenzyme molybdenum cofactor + AMP + H2O (R09735, EC 2.10.1.1). Catalysed by gephyrin: GPHN.

Reaction sequence 3 (genes listed for only part of it):
1) GTP => Formamidopyrimidine nucleoside triphosphate. Reaction R00428 (GCH1), as in step 1 of reaction sequence 1.
2) Formamidopyrimidine nucleoside triphosphate => 2,5-Diaminopyrimidine nucleoside triphosphate. Reaction R05046 (GCH1), as in step 2 of reaction sequence 1.
3) 2,5-Diaminopyrimidine nucleoside triphosphate => 2,5-Diamino-6-(5'-triphosphoryl-3',4'-trihydroxy-2'-oxopentyl)-amino-4-oxopyrimidine. Reaction R05048 (GCH1), as in step 3 of reaction sequence 1.
4) 2,5-Diamino-6-(5'-triphosphoryl-3',4'-trihydroxy-2'-oxopentyl)-amino-4-oxopyrimidine => 7,8-Dihydroneopterin 3'-triphosphate. Reaction R04639 (GCH1), as in step 4 of reaction sequence 1.
5) 7,8-Dihydroneopterin 3'-triphosphate => Dihydroneopterin phosphate. Reaction R04638. No gene is listed for this step.
6) Dihydroneopterin phosphate => 7,8-Dihydroneopterin. Reaction R04621. No gene is listed for this step.
Alternative to steps 5-6: 7,8-Dihydroneopterin 3'-triphosphate => 7,8-Dihydroneopterin. 7,8-Dihydroneopterin 3'-triphosphate + 3 H2O <=> 7,8-Dihydroneopterin + 3 Orthophosphate (R04620, EC 3.1.3.1). Catalysed by alkaline phosphatase: 101521434, 101521666, ALPL (101533590).
7) 7,8-Dihydroneopterin => 6-(Hydroxymethyl)-7,8-dihydropterin. Reaction R03504. No gene is listed for this step.
8) 6-(Hydroxymethyl)-7,8-dihydropterin => 6-Hydroxymethyl-7,8-dihydropterin diphosphate. Reaction R03503. No gene is listed for this step.
9) From the product of step 7: 6-(Hydroxymethyl)-7,8-dihydropterin => Dihydropteroate. Reaction R03066. No gene is listed for this step.
10) From the product of step 8: 6-Hydroxymethyl-7,8-dihydropterin diphosphate => Dihydropteroate. Reaction R03067. No gene is listed for this step.
11) Dihydropteroate => Dihydrofolate. ATP + Dihydropteroate + L-Glutamate <=> ADP + Orthophosphate + Dihydrofolate (R02237, EC 6.3.2.17). Catalysed by folylpolyglutamate synthase: FPGS (101531376).
12) Dihydrofolate <=> Tetrahydrofolate. Tetrahydrofolate + NAD+ <=> Dihydrofolate + NADH + H+ (R00936, EC 1.5.1.3). Catalysed by dihydrofolate reductase: DHFR (101522551). Alternatively: Tetrahydrofolate + NADP+ <=> Dihydrofolate + NADPH + H+ (R00939, EC 1.5.1.3). Catalysed by dihydrofolate reductase: DHFR.

Further reactions:
7,8-Dihydroneopterin 3'-triphosphate => 6-Carboxy-5,6,7,8-tetrahydropterin. 7,8-Dihydroneopterin 3'-triphosphate + H2O <=> 6-Carboxy-5,6,7,8-tetrahydropterin + Acetaldehyde + Triphosphate (R09959, EC 4.1.2.50). Catalysed by 6-pyruvoyltetrahydropterin/6-carboxytetrahydropterin synthase: PTS.
Dihydrofolate <=> Folate. Dihydrofolate + NAD+ <=> Folate + NADH + H+ (R02235, EC 1.5.1.3). Catalysed by dihydrofolate reductase: DHFR.
Folate => Tetrahydrofolate. Tetrahydrofolate + 2 NAD+ <=> Folate + 2 NADH + 2 H+ (R00937, EC 1.5.1.3). Catalysed by dihydrofolate reductase: DHFR.
Tetrahydrofolate <=> THF-L-glutamate. ATP + Tetrahydrofolate + L-Glutamate <=> ADP + Orthophosphate + THF-L-glutamate (R00942, EC 6.3.2.17). Catalysed by folylpolyglutamate synthase: FPGS.
Folate => Tetrahydrofolate. Tetrahydrofolate + 2 NADP+ <=> Folate + 2 NADPH + 2 H+ (R00940, EC 1.5.1.3). Catalysed by dihydrofolate reductase: DHFR.
Dihydrofolate <=> Folate. Dihydrofolate + NADP+ <=> Folate + NADPH + H+ (R02236, EC 1.5.1.3). Catalysed by dihydrofolate reductase: DHFR.
6-Pyruvoyltetrahydropterin => 6-Lactoyl-5,6,7,8-tetrahydropterin. 6-Lactoyl-5,6,7,8-tetrahydropterin + NADP+ <=> 6-Pyruvoyltetrahydropterin + NADPH + H+ (R04285, EC 1.1.1.184, 1.1.1.21). Catalysed by aldehyde reductase: AKR1B1 (101520707), AKR1B10 (101521113); carbonyl reductase 1: 101524741, 101525632.
6-Lactoyl-5,6,7,8-tetrahydropterin => Tetrahydrobiopterin. Tetrahydrobiopterin + NADP+ <=> 6-Lactoyl-5,6,7,8-tetrahydropterin + NADPH + H+ (R01813, EC 1.1.1.153). Catalysed by sepiapterin reductase: SPR.
Tetrahydrobiopterin => 4a-Hydroxytetrahydrobiopterin. L-Phenylalanine + Tetrahydrobiopterin + Oxygen <=> L-Tyrosine + 4a-Hydroxytetrahydrobiopterin (R07211, EC 1.14.16.1). Catalysed by phenylalanine-4-hydroxylase: PAH (101525762).
4a-Hydroxytetrahydrobiopterin => Dihydrobiopterin. 4a-Hydroxytetrahydrobiopterin <=> Dihydrobiopterin + H2O (R04734, EC 4.2.1.96). Catalysed by 4a-hydroxytetrahydrobiopterin dehydratase: PCBD2 (101517484), PCBD1 (101517891).
Tetrahydrobiopterin => 4a-Hydroxytetrahydrobiopterin. L-Tryptophan + Tetrahydrobiopterin + Oxygen <=> 5-Hydroxy-L-tryptophan + 4a-Hydroxytetrahydrobiopterin (R07213, EC 1.14.16.4). Catalysed by tryptophan 5-monooxygenase: TPH1 (101517264), TPH2 (101524788).
7,8-Dihydrobiopterin => Tetrahydrobiopterin. Tetrahydrobiopterin + NADP+ <=> 7,8-Dihydrobiopterin + NADPH + H+ (R11765, EC 1.5.1.3). Catalysed by dihydrofolate reductase: DHFR.
Sepiapterin => 7,8-Dihydrobiopterin. 7,8-Dihydrobiopterin + NADP+ <=> Sepiapterin + NADPH + H+ (R02975, EC 1.1.1.153, 1.1.1.184). Catalysed by sepiapterin reductase: SPR; carbonyl reductase 1: 101524741, 101525632.
6-Pyruvoyltetrahydropterin => 6-(1'-Hydroxy-2'-oxopropyl)-tetrahydropterin. 6-(1'-Hydroxy-2'-oxopropyl)-tetrahydropterin + NADP+ <=> 6-Pyruvoyltetrahydropterin + NADPH + H+ (R11763, EC 1.1.1.153, 1.1.1.213). Catalysed by sepiapterin reductase: SPR; aldo-keto reductase family 1 member C3: 101524567, 101525842, 101526664, 101526901, 101527313, 101527569, 101527977.
6-(1'-Hydroxy-2'-oxopropyl)-tetrahydropterin => Tetrahydrobiopterin. Tetrahydrobiopterin + NADP+ <=> 6-(1'-Hydroxy-2'-oxopropyl)-tetrahydropterin + NADPH + H+ (R11764, EC 1.1.1.21). Catalysed by aldehyde reductase: AKR1B1, AKR1B10.
Molybdoenzyme molybdenum cofactor => Thio-molybdenum cofactor. Molybdoenzyme molybdenum cofactor + L-Cysteine + Reduced acceptor + H+ <=> Thio-molybdenum cofactor + L-Alanine + H2O + Acceptor (R11583, EC 2.8.1.9). Catalysed by molybdenum cofactor sulfurtransferase: MOCOS (101532996).
THF-polyglutamate <=> THF-polyglutamate. ATP + THF-polyglutamate(n) + L-Glutamate <=> ADP + Orthophosphate + THF-polyglutamate(n+1) (R04241, EC 6.3.2.17). Catalysed by folylpolyglutamate synthase: FPGS.
THF-polyglutamate => Tetrahydrofolate. THF-polyglutamate + (n-1) H2O <=> Tetrahydrofolate + (n-1) L-Glutamate (R04242, EC 3.4.19.9). Catalysed by gamma-glutamyl hydrolase: GGH (101527903).

The pathway described above: Folate biosynthesis - Ochotona princeps (American pika)
KEGG pathway opi00790
Class: Metabolism > Metabolism of cofactors and vitamins

Modules complete in this genome:
Tetrahydrobiopterin biosynthesis, GTP => BH4 (M00842)
Molybdenum cofactor biosynthesis, GTP => molybdenum cofactor (M00880)
